Organism: Magnolia biondii
Source: MapMan bin assignment (PLAZA 5.0)

Genes assigned to this bin (1):
- MBI01_g35741_MAGBIO

MapMan bin: Protein biosynthesis > translation elongation > eEF2 mRNA-translocation factor activity > mRNA-translocation factor (eEF2)
Identifier: 17.5.2.1
Parent bin: Protein biosynthesis > translation elongation > eEF2 mRNA-translocation factor activity
